Pyridoxal 5'-phosphate salvage pathway

Organism: Populus trichocarpa
Source: Plant Reactome R-PTI-1119534; GO: pyridoxal 5'-phosphate salvage (GO:0009443)

Inferred computationally, by protein orthology, from the curated rice pathway; names of forms and residue numbers follow that pathway's proteins.

Parent pathway: Cofactor biosyntheses

Steps, following the curated links (steps without a link are placed after those that make their inputs):

1. ATP+pyridoxamine->ADP+pyridoxamine 5'-phosphate
Reaction: ATP + PXA → PXAP + ADP
Location: cytosol
Enzyme or catalyst: LOC18106645, pyridoxal kinase activity (EC 2.7.1.35)
Where:
  PXA = pyridoxamine
  PXAP = pyridoxamine 5'-phosphate
Followed by: step 2

2. Pyridoxamine-phosphate oxidase
Reaction: PXAP + H2O + O2 → H2O2 + NH3 + PXLP
Location: cytosol
Enzyme or catalyst: pyridoxal 5'-phosphate synthase, pyridoxamine phosphate oxidase activity (EC 1.4.3.5)
Where:
  PXLP = pyridoxal 5'-phosphate(2-)
  pyridoxal 5'-phosphate synthase = any of Homologues of pyridoxamine 5'-phosphate oxidase family protein (LOC_OS03G02450.1), Homologues of pyridoxamine 5'-phosphate oxidase family protein (LOC_OS02G05500.1), LOC7467185
  Homologues of pyridoxamine 5'-phosphate oxidase family protein (LOC_OS03G02450.1) = any of LOC7457409, LOC7492788
  Homologues of pyridoxamine 5'-phosphate oxidase family protein (LOC_OS02G05500.1) = any of LOC7490851, LOC7469469

3. pyridoxal 5'-phosphate synthase
Reaction: PDXP + O2 → H2O2 + PXLP
Location: cytosol
Enzyme or catalyst: pyridoxal 5'-phosphate synthase, pyridoxamine phosphate oxidase activity (EC 1.4.3.5)
Where:
  PDXP = pyridoxine 5'-phosphate

4. Pyridoxal kinase
Reaction: ATP + PXL → ADP + PXLP
Location: cytosol
Enzyme or catalyst: LOC18106645, pyridoxal kinase activity (EC 2.7.1.35)
Where:
  PXL = pyridoxal

Genes (6): LOC18106645, LOC7457409, LOC7467185, LOC7469469, LOC7490851, LOC7492788